# RNA polymerase - Aneurinibacillus uraniidurans
KEGG pathway aud03020
Organism: Aneurinibacillus uraniidurans (Prokaryotes > Bacteria > Bacilli > Aneurinibacillus)
The steps and any description are KEGG's general ones. This genome's genes are matched to them by orthology.
Only part of this genome's gene assignments is listed here.
Class: Genetic Information Processing > Transcription

[Genes]
  rpoB (PO771_18665): DNA-directed RNA polymerase subunit beta [K03043; EC 2.7.7.6]
  rpoC (PO771_18660): DNA-directed RNA polymerase subunit beta' [K03046; EC 2.7.7.6]
  rpoE (PO771_00970): DNA-directed RNA polymerase subunit delta [K03048]
  rpoZ (PO771_06445): DNA-directed RNA polymerase subunit omega [K03060; EC 2.7.7.6]
